Glyoxylate cycle in Chryseobacterium wanjuense

Class: Carbohydrate metabolism. Proteins placed by automatic annotation (unreviewed entries).

Sub-pathway: (S)-malate from isocitrate
Step 2 of 2: malate synthase (EC 2.3.3.9). Genes: SAMN05421841_0200 (A0A1I0MTG9)
  glyoxylate + acetyl-CoA + H2O = (S)-malate + CoA + H(+) [RHEA:18181]
